A KEGG organism pathway
Organism: Eublepharis macularius (Leopard gecko) (Eukaryotes > Animals > Reptiles > Squamata)
Derived from the reference map by orthology, which does not show that the pathway is active here.

Reactions:
Thiamin monophosphate => Thiamine. Thiamin monophosphate + H2O <=> Thiamine + Orthophosphate (R02135, EC 3.1.3.1, 3.1.3.2). Catalysed by alkaline phosphatase: 129331739, 129332119, ALPL (129344755); low molecular weight phosphotyrosine protein phosphatase: ACP1 (129328462).
Thiamine => Thiamin diphosphate. ATP + Thiamine <=> AMP + Thiamin diphosphate (R00619, EC 2.7.6.2). Catalysed by thiamine pyrophosphokinase: TPK1 (129337602).
Thiamin diphosphate => Thiamin monophosphate. Thiamin diphosphate + H2O <=> Thiamin monophosphate + Orthophosphate (R00615, EC 3.6.1.15). Catalysed by nucleoside-triphosphatase: NTPCR (129326667).
Thiamin triphosphate => Thiamin diphosphate. Thiamin triphosphate + H2O <=> Thiamin diphosphate + Orthophosphate (R00618, EC 3.6.1.28). Catalysed by thiamine-triphosphatase: THTPA (129338604).
Thiamin diphosphate => Thiamin triphosphate. Thiamin diphosphate + ADP <=> Thiamin triphosphate + AMP (R11319, EC 2.7.4.3). Catalysed by adenylate kinase: AK7 (129324373), AK5 (129329665), AK4 (129330076), 129335727, AK8 (129342393), AK1 (129342548), AK2 (129343494), 129346572.
[Enzyme]-cysteine + L-Cysteine => [Enzyme]-S-sulfanylcysteine. [Enzyme]-cysteine + L-Cysteine <=> [Enzyme]-S-sulfanylcysteine + L-Alanine (R07460, EC 2.8.1.7). Catalysed by cysteine desulfurase: NFS1 (129330898).

Name of this pathway: Thiamine metabolism - Eublepharis macularius (Leopard gecko)
KEGG pathway emc00730
Class: Metabolism > Metabolism of cofactors and vitamins
